Organism: Trichophyton rubrum CBS 118892. Proteins placed by automatic annotation (unreviewed entries).

Sub-pathway: (S)-3-hydroxy-3-methylglutaryl-CoA from 3-isovaleryl-CoA
Step 2 of 3: methylcrotonoyl-CoA carboxylase (EC 6.4.1.4). Genes: TERG_04294 (F2SMY2)
  3-methylbut-2-enoyl-CoA + hydrogencarbonate + ATP = 3-methyl-(2E)-glutaconyl-CoA + ADP + phosphate + H(+) [RHEA:13589]

Pathway: L-leucine degradation (amino-acid degradation) in Trichophyton rubrum CBS 118892.
